# Redox homeostasis > glutathione-based redox regulation > glutathione degradation

Organism: Ananas comosus
Source: MapMan bin assignment (PLAZA 5.0)

Redox homeostasis > glutathione-based redox regulation > glutathione degradation > gamma-glutamyl cyclotransferase (2):
- LOC109711237 (gamma-glutamylcyclotransferase 2-1-like)
- LOC109724587 (gamma-glutamylcyclotransferase 2-2)

Redox homeostasis > glutathione-based redox regulation > glutathione degradation > oxoprolinase (2):
- LOC109708431 (5-oxoprolinase-like)
- LOC109708497 (5-oxoprolinase-like)

Redox homeostasis > glutathione-based redox regulation > glutathione degradation > deaminated-glutathione amidase (1):
- LOC109708356 (nitrilase-like protein 2)

Identifier: 10.3.2
Parent bin: Redox homeostasis > glutathione-based redox regulation
Child terms with annotated genes: Redox homeostasis > glutathione-based redox regulation > glutathione degradation > gamma-glutamyl cyclotransferase (2); Redox homeostasis > glutathione-based redox regulation > glutathione degradation > oxoprolinase (2); Redox homeostasis > glutathione-based redox regulation > glutathione degradation > deaminated-glutathione amidase (1)
